Ethanolamine degradation in Paenibacillus methanolicus

Class: Amine and polyamine degradation. Proteins placed by automatic annotation (unreviewed entries).

Member: ethanolamine ammonia-lyase (EC 4.3.1.7). Genes: eutB (BCM02_104292, A0A5S5CAT0), eutC (BCM02_104293, A0A5S5CC83)
  ethanolamine = acetaldehyde + NH4(+) [RHEA:15313]
